Organism: Spirodela polyrhiza
Source: MapMan bin assignment (PLAZA 5.0)

Genes assigned to this bin (1):
- Spipo0G0085800

MapMan bin: Photosynthesis > photophosphorylation > photosystem II > assembly > assembly factor (Psb29)
Identifier: 1.1.1.3.10
Parent bin: Photosynthesis > photophosphorylation > photosystem II > assembly
